Thiamine diphosphate biosynthesis in Lentinus tigrinus ALCF2SS1-6

Class: Cofactor biosynthesis. Proteins placed by automatic annotation (unreviewed entries).

Sub-pathway: thiamine diphosphate from thiamine
Step 1 of 1: thiamine diphosphokinase (EC 2.7.6.2). Genes: L227DRAFT_574706 (A0A5C2SD41)
  thiamine + ATP = thiamine diphosphate + AMP + H(+) [RHEA:11576]

Sub-pathway: thiamine phosphate from 4-amino-2-methyl-5-diphosphomethylpyrimidine and 4-methyl-5-(2-phosphoethyl)-thiazole
Step 1 of 1: thiamine phosphate synthase (EC 2.5.1.3); hydroxyethylthiazole kinase (EC 2.7.1.50). Genes: L227DRAFT_521172 (A0A5C2SJA9)
  4-methyl-5-(2-phosphooxyethyl)-thiazole + 4-amino-2-methyl-5-(diphosphooxymethyl)pyrimidine + H(+) = thiamine phosphate + diphosphate [RHEA:22328]
  2-(2-carboxy-4-methylthiazol-5-yl)ethyl phosphate + 4-amino-2-methyl-5-(diphosphooxymethyl)pyrimidine + 2 H(+) = thiamine phosphate + CO2 + diphosphate [RHEA:47848]
  2-[(2R,5Z)-2-carboxy-4-methylthiazol-5(2H)-ylidene]ethyl phosphate + 4-amino-2-methyl-5-(diphosphooxymethyl)pyrimidine + 2 H(+) = thiamine phosphate + CO2 + diphosphate [RHEA:47844]
  5-(2-hydroxyethyl)-4-methylthiazole + ATP = 4-methyl-5-(2-phosphooxyethyl)-thiazole + ADP + H(+) [RHEA:24212]
